Pathway: Phosphonate and phosphinate metabolism - Pseudocitrobacter corydidari
KEGG pathway psgc00440
Organism: Pseudocitrobacter corydidari (Prokaryotes > Bacteria > Enterobacteria > Pseudocitrobacter)
The steps and any description are KEGG's general ones. This genome's genes are matched to them by orthology.
Class: Metabolism > Metabolism of other amino acids

Natural products containing carbon-phosphorous bonds, so-called C-P compounds, are derivatives of phosphonate and phosphinate with substitution of alkyl group for hydrogen of phosphorus-hydrogen bonds. C-P compounds have been found in many organisms, but only protists and bacteria, mostly Actinobacteria, have biosynthetic capacity. A common reaction in the biosynthetic pathway is C-P bond forming reaction from phosphoenolpyruvate (PEP) to phosphonopyruvate (PnPy) catalyzed by PEP phosphomutase. 2-Aminoethylphosphonate (AEP) is the most abundant C-P compound in the natural world. AEP derivatives include phosphonoprotein, phosphonoglycan, and phosphonolipid. Other known C-P compounds are bioactive substances used in medicine (antibiotics) and agriculture (herbicide) such as fosfomycin, FR-33289, rhizocticin, and bialaphos.

Reactions
- Methylphosphonate => alpha-D-Ribose 1-methylphosphonate 5-triphosphate. ATP + Methylphosphonate <=> alpha-D-Ribose 1-methylphosphonate 5-triphosphate + Adenine (R10185, EC 2.7.8.37). Catalysed by alpha-D-ribose 1-methylphosphonate 5-triphosphate synthase subunit PhnL: phnL (G163CM_32070); alpha-D-ribose 1-methylphosphonate 5-triphosphate synthase subunit PhnI: phnI (G163CM_32040); alpha-D-ribose 1-methylphosphonate 5-triphosphate synthase subunit PhnH: phnH (G163CM_32030); alpha-D-ribose 1-methylphosphonate 5-triphosphate synthase subunit PhnG: phnG (G163CM_32020).
- alpha-D-Ribose 1-methylphosphonate 5-triphosphate => alpha-D-Ribose 1-methylphosphonate 5-phosphate. alpha-D-Ribose 1-methylphosphonate 5-triphosphate + H2O <=> alpha-D-Ribose 1-methylphosphonate 5-phosphate + Diphosphate (R10186, EC 3.6.1.63). Catalysed by alpha-D-ribose 1-methylphosphonate 5-triphosphate diphosphatase: phnM (G163CM_32080).
- alpha-D-Ribose 1-methylphosphonate 5-phosphate => Methane + alpha-D-Ribose 1,2-cyclic phosphate 5-phosphate. alpha-D-Ribose 1-methylphosphonate 5-phosphate + S-Adenosyl-L-methionine + Reduced acceptor <=> alpha-D-Ribose 1,2-cyclic phosphate 5-phosphate + Methane + L-Methionine + 5'-Deoxyadenosine + Acceptor (R10204, EC 4.7.1.1). Catalysed by alpha-D-ribose 1-methylphosphonate 5-phosphate C-P lyase: phnJ (G163CM_32050).
- alpha-D-Ribose 1,2-cyclic phosphate 5-phosphate => D-Ribose 1,5-bisphosphate. alpha-D-Ribose 1,2-cyclic phosphate 5-phosphate + H2O <=> D-Ribose 1,5-bisphosphate (R10205, EC 3.1.4.55). Catalysed by phosphoribosyl 1,2-cyclic phosphate phosphodiesterase: phnP (G163CM_32110).
- 2-Aminoethylphosphonate => 2-Acetamidoethylphosphonate. Acetyl-CoA + 2-Aminoethylphosphonate <=> 2-Acetamidoethylphosphonate + CoA (R11479, EC 2.3.1.280). Catalysed by (aminoalkyl)phosphonate N-acetyltransferase / [protein]-L-lysine N-acetyltransferase: phnO (G163CM_32100).
